One subsystem of Pseudomonas chlororaphis (jmcamza/biotech-strains-gems), a genome-scale metabolic model of Pseudomonas chlororaphis: 90 reactions and 96 genes.
The model file names no subsystems; reactions are grouped by the subsystem or pathway that their identifiers have in BiGG, VMH, KEGG or MetaCyc, so a group may be only a fragment of its pathway.

1. 2hh24dd hydratase
   H2O + 2-Hydroxyhepta-2-4-dienedioate -> 2,4-Dihydroxyhept-2-enedioate  (cytosol)
   Genes: WP_009047845.1 or WP_038632828.1

2. 2,4-dihydroxyhept-2-ene-1,7-dioic acid aldolase, EC 4.1.2.52
   2,4-Dihydroxyhept-2-enedioate -> Pyruvate + Succinic semialdehyde  (cytosol)
   Genes: WP_009049321.1 or (WP_009049138.1 and WP_009049321.1)

3. 2-dehydro-3-deoxy-6-phosphogalactonate aldolase, EC 4.1.2.55
   2-Dehydro-3-deoxy-D-galactonate 6-phosphate <-> Glyceraldehyde 3-phosphate + Pyruvate  (cytosol)
   Genes: WP_038631144.1

4. Methylisocitrate lyase, EC 4.1.3.30
   Methylisocitrate <-> Pyruvate + Succinate  (cytosol)
   Genes: WP_007930643.1 or WP_009048360.1

5. 3-oxoacid CoA-transferase (Succinyl-CoA: 3-methylbutanoate)
   Succinyl-CoA + 3-Methylbutanoic acid <-> Succinate + Isovaleryl-CoA  (cytosol)
   Genes: WP_038635895.1

6. 4-methyl-2-oxopentaoate dehydrogenase (ferredoxin)
   4-Methyl-2-oxopentanoate + CoA + Ferredoxin (oxidized form 4:2) <-> CO2 + H+ + Isovaleryl-CoA + Ferredoxin (reduced form 4:2)  (cytosol)

7. Pyruvate synthase
   2-Oxobutanoate + CoA + Ferredoxin (oxidized form 4:2) <-> CO2 + H+ + Propanoyl-CoA + Ferredoxin (reduced form 4:2)  (cytosol)

8. 2-methylcitrate synthase, EC 2.3.3.5
   H2O + Oxaloacetate + Propanoyl-CoA -> 2-Methylcitrate + CoA + H+  (cytosol)
   Genes: WP_025804288.1

9. 2-methylcitrate dehydratase, EC 4.2.1.79
   2-Methylcitrate -> Cis-2-Methylaconitate + H2O  (cytosol)
   Genes: WP_038631169.1

10. 2-methylisocitrate dehydratase, EC 4.2.1.99
   Cis-2-Methylaconitate + H2O <-> Methylisocitrate  (cytosol)
   Genes: WP_009048519.1 or WP_038631165.1

11. Propanoyl-CoA: succinate CoA-transferase, EC 2.8.3.1
   Propanoyl-CoA + Succinate -> Propionate (n-C3:0) + Succinyl-CoA  (cytosol)
   Genes: WP_009046303.1

12. Acetate-CoA ligase (ADP-forming), EC 6.2.1.13
   ATP + CoA + Propionate (n-C3:0) -> ADP + Phosphate + Propanoyl-CoA  (cytosol)
   Genes: WP_038633443.1

13. Methylmalonyl-CoA mutase, EC 5.4.99.2
   Succinyl-CoA -> (R)-Methylmalonyl-CoA  (cytosol)
   Genes: WP_009042625.1

14. Methylmalonyl-CoA epimerase, EC 5.1.99.1
   (R)-Methylmalonyl-CoA <-> (S)-Methylmalonyl-CoA  (cytosol)
   Genes: WP_038634299.1

15. 3-(3-hydroxy-phenyl)propionate hydroxylase, EC 1.14.13.127
   3-(3-hydroxy-phenyl)propionate + H+ + NADH + O2 -> 3-(2,3-Dihydroxyphenyl)propanoate + H2O + NAD+  (cytosol)
   Genes: WP_038631421.1

16. 2,3-dihydroxypheylpropionate 1,2-dioxygenase, EC 1.13.11.16
   3-(2,3-Dihydroxyphenyl)propanoate + O2 -> H+ + 2-Hydroxy-6-oxonona-2,4-diene-1,9-dioate  (cytosol)

17. 2-hydroxy-6-ketonona-2,4-dienedioic acid hydrolase, EC 3.7.1.14
   H2O + 2-Hydroxy-6-oxonona-2,4-diene-1,9-dioate -> H+ + 2-Oxopent-4-enoate + Succinate  (cytosol)
   Genes: WP_038631631.1 or WP_038634669.1

18. 2-oxopent-4-enoate hydratase, EC 4.2.1.80
   H2O + 2-Oxopent-4-enoate -> 4-Hydroxy-2-oxopentanoate  (cytosol)
   Genes: WP_038632828.1

19. 4-hydroxy-2-oxopentanoate aldolase, EC 4.1.3.39
   4-Hydroxy-2-oxopentanoate -> Acetaldehyde + Pyruvate  (cytosol)
   Genes: WP_009051066.1

20. Aldehyde dehydrogenase (acetaldehyde, NAD), EC 1.2.1.5
   Acetaldehyde + H2O + NAD+ -> Acetate + 2 H+ + NADH  (cytosol)
   Genes: WP_007924088.1 or WP_009049718.1 or WP_038630472.1 or WP_038630604.1 or WP_038631880.1 or WP_038632641.1 or WP_038632747.1 or WP_038633977.1

21. 5-dehydro-D-gluconate reductase, EC 1.1.1.69
   5-Dehydro-D-gluconate + H+ + NADPH <-> D-Gluconate + NADP+  (cytosol)
   Genes: WP_016705227.1

22. Gluconokinase, EC 2.7.1.12
   ATP + D-Gluconate -> 6-Phospho-D-gluconate + ADP + H+  (cytosol)
   Genes: WP_007925131.1

23. Arabinose-5-phosphate isomerase, EC 5.3.1.13
   D-Ribulose 5-phosphate <-> D-Arabinose 5-phosphate  (cytosol)
   Genes: WP_009047004.1

24. Alpha-amylase (periplasm)
   1,4-alpha-D-glucan -> Maltohexaose  (periplasm)

25. N-acetylmuramate 6-phosphate hydrolase, EC 4.2.1.126
   N-acetylmuramate 6-phosphate + H2O -> N-Acetyl-D-glucosamine 6-phosphate + D-Lactate  (cytosol)

26. N-acetylglucosamine-6-phosphate deacetylase, EC 3.5.1.25
   N-Acetyl-D-glucosamine 6-phosphate + H2O -> Acetate + D-Glucosamine 6-phosphate  (cytosol)
   Genes: WP_016702726.1

27. Alcohol dehydrogenase (methanol), EC 1.1.1.244
   Methanol + NAD+ <-> Formaldehyde + H+ + NADH  (cytosol)
   Genes: WP_016704057.1

28. Alcohol dehydrogenase (glycerol), EC 1.1.1.72
   D-Glyceraldehyde + H+ + NADH <-> Glycerol + NAD+  (cytosol)
   Genes: WP_007924035.1 or WP_016704057.1

29. Glycerol kinase, EC 2.7.1.30
   ATP + Glycerol -> ADP + Glycerol 3-phosphate + H+  (cytosol)
   Genes: WP_009050562.1

30. Glycerol-3-phosphate dehydrogenase (NADP), EC 1.1.1.94
   Glycerol 3-phosphate + NADP+ <-> Dihydroxyacetone phosphate + H+ + NADPH  (cytosol)
   Genes: WP_009042808.1

31. Alcohol dehydrogenase (butanol), EC 1.1.1, 1.1.1.-
   NAD+ + Butanol <-> Butanal + H+ + NADH  (cytosol)
   Genes: WP_016704057.1

32. Aldehyde dehydrogenase (butanal, NAD)
   Butanal + H2O + NAD+ -> Butyrate (n-C4:0) + 2 H+ + NADH  (cytosol)
   Genes: WP_038631880.1

33. L-fucose isomerase, EC 5.3.1.3
   D Arabinose <-> D-Ribulose  (cytosol)
   Genes: WP_038630722.1

34. L-arabinose isomerase, EC 5.3.1.4
   L-Arabinose <-> L-Ribulose  (cytosol)

35. L-ribulokinase (L-ribulose), EC 2.7.1.16
   ATP + L-Ribulose -> ADP + H+ + L-Ribulose 5-phosphate  (cytosol)

36. L-ribulose-phosphate 4-epimerase, EC 5.1.3.4
   L-Ribulose 5-phosphate <-> D-Xylulose 5-phosphate  (cytosol)
   Genes: WP_009050034.1

37. Arginine deiminase, EC 3.5.3.6
   L-Arginine + H2O -> L-Citrulline + Ammonium  (cytosol)
   Genes: WP_009050421.1

38. 3,5-cyclic-nucleotide phosphodiesterase
   H2O + Cyclic diguanosine monophosphate -> H+ + 5-Phosphoguanylyl(3->5)guanosine  (cytosol)
   Genes: WP_007926528.1 or WP_009049747.1 or WP_009049749.1 or WP_016703907.1 or WP_038630337.1 or WP_038631206.1 or WP_038634120.1 or WP_038634825.1 or WP_038635247.1 or WP_038635782.1

39. D(-)-tartrate dehydratase, EC 4.2.1.81
   D-tartrate -> H2O + Oxaloacetate  (cytosol)
   Genes: WP_007930577.1

40. Beta-fructofuranosidase, EC 3.2.1.26
   H2O + Sucrose 6-phosphate -> D-Fructose + D-Glucose 6-phosphate  (cytosol)

41. Hexokinase (D-fructose:ATP), EC 2.7.1.4
   ATP + D-Fructose -> ADP + D-Fructose 6-phosphate + H+  (cytosol)
   Genes: WP_038632299.1

42. Phosphoglucomutase, EC 5.4.2.5
   D-Glucose 1-phosphate <-> D-Glucose 6-phosphate  (cytosol)
   Genes: WP_038632708.1

43. Formyl-CoA Transferase, EC 2.8.3.16
   Formyl-CoA + Oxalate <-> Formate + Oxalyl-CoA  (cytosol)
   Genes: WP_023969736.1 or WP_038635607.1

44. Fructose-1-phosphate kinase, EC 2.7.1.56
   ATP + D-Fructose 1-phosphate -> ADP + D-Fructose 1,6-bisphosphate + H+  (cytosol)
   Genes: WP_009046947.1

45. Galactonate dehydratase, EC 4.2.1.6
   D-Galactonate -> 2-Dehydro-3-deoxy-D-galactonate + H2O  (cytosol)
   Genes: WP_038631144.1 or WP_038631146.1

46. 2-dehydro-3-deoxygalactonokinase, EC 2.7.1.58
   2-Dehydro-3-deoxy-D-galactonate + ATP -> 2-Dehydro-3-deoxy-D-galactonate 6-phosphate + ADP + H+  (cytosol)
   Genes: WP_038631142.1

47. Glucarate dehydratase, EC 4.2.1.40
   D-Glucarate -> 5-Dehydro-4-deoxy-D-glucarate + H2O  (cytosol)
   Genes: WP_038633723.1

48. 5-dehydro-4-deoxyglucarate aldolase, EC 4.1.2.20
   5-Dehydro-4-deoxy-D-glucarate -> 2-Hydroxy-3-oxopropanoate + Pyruvate  (cytosol)
   Genes: WP_009049138.1

49. Hydroxypyruvate isomerase, EC 5.3.1.22
   Hydroxypyruvate <-> 2-Hydroxy-3-oxopropanoate  (cytosol)
   Genes: WP_009047745.1 or WP_038631970.1

50. Tartronate semialdehyde reductase, EC 1.1.1.60
   2-Hydroxy-3-oxopropanoate + H+ + NADH <-> (R)-Glycerate + NAD+  (cytosol)
   Genes: WP_009048630.1 or WP_016702056.1 or WP_038631042.1

51. Glucuronate isomerase (D-glucuronate), EC 5.3.1.12
   D-Glucuronate <-> D-Fructuronate  (cytosol)

52. Mannonate oxidoreductase, EC 1.1.1.57
   D-Mannonate + NAD+ <-> D-Fructuronate + H+ + NADH  (cytosol)
   Genes: WP_038632303.1

53. 3-hydroxyadipyl-CoA dehydrogenase (NAD+), EC 1.1.1.35
   (3S)-3-Hydroxyadipyl-CoA + NAD+ <-> H+ + NADH + 3-Oxoadipyl-CoA  (cytosol)
   Genes: WP_038636178.1

54. Hydroxypyruvate reductase (NADH), EC 1.1.1.81
   H+ + Hydroxypyruvate + NADH -> (R)-Glycerate + NAD+  (cytosol)
   Genes: WP_009049167.1 or WP_038632188.1 or WP_038635038.1

55. Hydroxypyruvate reductase (NADPH), EC 1.1.1.81
   H+ + Hydroxypyruvate + NADPH -> (R)-Glycerate + NADP+  (cytosol)
   Genes: WP_009049167.1

56. Ketoinositol reductase
   Myo-Inositol + NADP+ <-> H+ + NADPH + 2-Inosose  (cytosol)
   Genes: WP_038633559.1

57. B-galactosidase, EC 3.2.1.23
   H2O + Lactose -> D-Galactose + D-Glucose  (cytosol)
   Genes: WP_016702084.1

58. Galactokinase, EC 2.7.1.6
   ATP + D-Galactose <-> ADP + Alpha-D-Galactose 1-phosphate + H+  (cytosol)

59. B-galactosidase, EC 3.2.1.23
   H2O + Lactose -> D-Galactose + D-Glucose  (periplasm)
   Genes: WP_016702084.1

60. Lactaldehyde dehydrogenase, EC 1.2.1.22
   H2O + L-Lactaldehyde + NAD+ -> 2 H+ + L-Lactate + NADH  (cytosol)
   Genes: WP_007924035.1 or WP_038631880.1 or WP_038632641.1

61. Lacaldehyde reductase (S-propane-1,2-diol forming), EC 1.1.1.77
   H+ + L-Lactaldehyde + NADH <-> (S)-Propane-1,2-diol + NAD+  (cytosol)
   Genes: WP_016704057.1

62. Malate decarboxylating oxidoreductase (decarboxylating), EC 1.1.1.83
   D-Malate + NAD+ -> CO2 + NADH + Pyruvate  (cytosol)
   Genes: WP_038632631.1

63. D-mannonate hydrolyase, EC 4.2.1.8
   D-Mannonate -> 2-Dehydro-3-deoxy-D-gluconate + H2O  (cytosol)

64. 2-dehydro-3-deoxygluconokinase, EC 2.7.1.45
   2-Dehydro-3-deoxy-D-gluconate + ATP -> 2-Dehydro-3-deoxy-D-gluconate 6-phosphate + ADP + H+  (cytosol)
   Genes: WP_038633450.1

65. Phenylacetate-CoA ligase, EC 6.2.1.30
   ATP + CoA + Phenylacetic acid -> AMP + Phenylacetyl-CoA + Diphosphate  (cytosol)
   Genes: WP_038632239.1

66. Phosphoglycolate phosphatase, EC 3.1.3.18
   2-Phosphoglycolate + H2O -> Glycolate + Phosphate  (cytosol)
   Genes: WP_009041505.1 or WP_009050019.1 or WP_009051146.1 or WP_038631117.1

67. Phosphomannomutase, EC 5.4.2.8
   D-Mannose 1-phosphate <-> D-Mannose 6-phosphate  (cytosol)
   Genes: WP_016703154.1

68. Ribokinase, EC 2.7.1.15
   ATP + D-Ribose -> ADP + H+ + Alpha-D-Ribose 5-phosphate  (cytosol)
   Genes: WP_038631136.1 or WP_038631300.1

69. Taurine dioxygenase, EC 1.14.11.17
   2-Oxoglutarate + O2 + Taurine -> Aminoacetaldehyde + CO2 + H+ + Sulfite + Succinate  (cytosol)
   Genes: WP_009046454.1 or WP_028681496.1

70. Trehalose-6-phosphate hydrolase, EC 3.2.1.93
   H2O + Alpha,alpha'-Trehalose 6-phosphate -> D-Glucose 6-phosphate + D-Glucose  (cytosol)
   Genes: WP_028682417.1 or WP_038634873.1

71. UDPglucose 4-epimerase, EC 5.1.3.2
   UDPglucose <-> UDPgalactose  (cytosol)
   Genes: WP_009047686.1 or WP_009051102.1

72. Xylose isomerase, EC 5.3.1.5
   D-Xylose <-> D-Xylulose  (cytosol)

73. Xylulokinase, EC 2.7.1.17
   ATP + D-Xylulose -> ADP + H+ + D-Xylulose 5-phosphate  (cytosol)
   Genes: WP_038632301.1

74. Amylomaltase (maltotriose), EC 2.4.1.25
   Maltose + Maltotriose -> D-Glucose + Maltotetraose  (cytosol)
   Genes: WP_038632181.1

75. Amylomaltase (maltotetraose), EC 2.4.1.25
   Maltose + Maltotetraose -> D-Glucose + Maltopentaose  (cytosol)
   Genes: WP_038632181.1

76. Amylomaltase (maltopentaose), EC 2.4.1.25
   Maltose + Maltopentaose -> D-Glucose + Maltohexaose  (cytosol)
   Genes: WP_038632181.1

77. Amylomaltase (maltohexaose), EC 2.4.1.25
   Maltose + Maltohexaose -> D-Glucose + Maltoheptaose  (cytosol)
   Genes: WP_038632181.1

78. Maltooligosyltrehalose synthase (maltoheptaose)
   Maltoheptaose -> Maltopentaosyltrehalose  (cytosol)
   Genes: WP_038632179.1

79. Maltooligosyltrehalose trehalohydrolase (maltopentaosyltrehalose)
   H2O + Maltopentaosyltrehalose -> Maltopentaose + Trehalose  (cytosol)
   Genes: WP_038632184.1

80. Maltooligosyltrehalose synthase (maltopentaose)
   Maltopentaose -> Maltotriosyltrehalose  (cytosol)
   Genes: WP_038632179.1

81. Maltooligosyltrehalose trehalohydrolase (maltotriosyltrehalose)
   H2O + Maltotriosyltrehalose -> Maltotriose + Trehalose  (cytosol)
   Genes: WP_038632184.1

82. Maltose trehalose isomerase, EC 5.4.99.16
   Trehalose <-> Maltose  (cytosol)
   Genes: WP_029527223.1

83. Maltooligosyltrehalose synthase (maltohexaose)
   Maltohexaose -> Maltotetraosyltrehalose  (cytosol)
   Genes: WP_038632179.1

84. Maltooligosyltrehalose trehalohydrolase (maltotetraosyltrehalose)
   H2O + Maltotetraosyltrehalose -> Maltotetraose + Trehalose  (cytosol)
   Genes: WP_038632184.1

85. Maltooligosyltrehalose synthase (maltotetraose)
   Maltotetraose -> Maltosyltrehalose  (cytosol)
   Genes: WP_038632179.1

86. Maltooligosyltrehalose trehalohydrolase (maltosyltrehalose)
   H2O + Maltosyltrehalose -> Maltose + Trehalose  (cytosol)
   Genes: WP_038632184.1

87. Gamma-glutamyl-gamma aminobutyric acid dehydrogenase, EC 1.2.1.-
   Gamma-glutamyl-gamma-butyraldehyde + H2O + NADP+ <-> Gamma-glutamyl-gamma aminobutyric acid + 2 H+ + NADPH  (cytosol)
   Genes: WP_038632641.1

88. Gamma-glutamyl-gamma-aminobutyric acid hydrolase, EC 3.5.1.94
   Gamma-glutamyl-gamma aminobutyric acid + H2O -> 4-Aminobutanoate + L-Glutamate  (cytosol)
   Genes: WP_038631481.1

89. Gamma glutamyl putrescine synthase, EC 6.3.1.11
   ATP + L-Glutamate + Putrescine -> ADP + Gamma-glutamyl-putrescine + H+ + Phosphate  (cytosol)
   Genes: WP_009048287.1 or WP_009051380.1 or WP_016702522.1

90. Gamma glutamyl putrescine oxidase
   Gamma-glutamyl-putrescine + H2O + O2 -> Gamma-glutamyl-gamma-butyraldehyde + Hydrogen peroxide + Ammonium  (cytosol)
   Genes: WP_038631485.1

Genes: WP_009047845.1, WP_038632828.1, WP_038631421.1, WP_016705227.1, WP_009047004.1, WP_038633443.1, WP_016702726.1, WP_016704057.1, WP_007924035.1, WP_007924088.1, WP_009049718.1, WP_038630472.1, WP_038630604.1, WP_038631880.1, WP_038632641.1, WP_038632747.1, WP_038633977.1, WP_038632181.1, WP_038630722.1, WP_009050421.1, WP_007926528.1, WP_009049747.1, WP_009049749.1, WP_016703907.1, WP_038630337.1, WP_038631206.1, WP_038634120.1, WP_038634825.1, WP_038635247.1, WP_038635782.1, WP_038631142.1, WP_038633450.1, WP_038631144.1, WP_009049321.1, WP_009049138.1, WP_007930577.1, WP_023969736.1, WP_038635607.1, WP_009046947.1, WP_009042808.1, WP_038631146.1, WP_038631481.1, WP_038631485.1, WP_009048287.1, WP_009051380.1, WP_016702522.1, WP_038633723.1, WP_009050562.1, WP_007925131.1, WP_038636178.1, WP_038632299.1, WP_038631631.1, WP_038634669.1, WP_009051066.1, WP_009047745.1, WP_038631970.1, WP_009049167.1, WP_038632188.1, WP_038635038.1, WP_038633559.1, WP_016702084.1, WP_038632631.1, WP_038632303.1, WP_038631169.1, WP_007930643.1, WP_009048360.1, WP_025804288.1, WP_009048519.1, WP_038631165.1, WP_038634299.1, WP_009042625.1, WP_038632184.1, WP_038632179.1, WP_029527223.1, WP_038635895.1, WP_038632239.1, WP_009041505.1, WP_009050019.1, WP_009051146.1, WP_038631117.1, WP_038632708.1, WP_016703154.1, WP_009046303.1, WP_038631136.1, WP_038631300.1, WP_009050034.1, WP_009046454.1, WP_028681496.1, WP_028682417.1, WP_038634873.1, WP_009048630.1, WP_016702056.1, WP_038631042.1, WP_009047686.1, WP_009051102.1, WP_038632301.1

Subsystem: Alternate Carbon Metabolism